EMBL GEMs Rubrivivax gelatinosus IL144: TCA cycle
Organism: Rubrivivax gelatinosus IL144
3 reactions and 3 genes.
The model file names no subsystems; reactions are grouped by the subsystem or pathway that their identifiers have in BiGG, VMH, KEGG or MetaCyc, so a group may be only a fragment of its pathway.

1. Pyruvate carboxylase (PC), EC 6.4.1.1
   ATP + Bicarbonate + Pyruvate -> ADP + H+ + Oxaloacetate + Phosphate  (cytosol)
   Genes: WP_014428328.1

2. Pyruvate dehydrogenase (dihydrolipoamide dehydrogenase) reversible (PDHcr), EC 1.8.1.4
   Nicotinamide adenine dinucleotide + Dihydrolipoamide -> H+ + Nicotinamide adenine dinucleotide - reduced + Lipoamide  (cytosol)
   Genes: WP_014428973.1

3. Oxoglutarate dehydrogenase (lipoamide) (AKGDa), EC 1.2.4.2
   2-Oxoglutarate + H+ + Lipoamide <-> CO2 + S Succinyldihydrolipoamide  (cytosol)
   Genes: WP_014428976.1